A KEGG organism pathway
Organism: Campylobacter molothri (Prokaryotes > Bacteria > Campylobacterota > Campylobacter)
Genes are placed on KEGG's reference pathway by orthology. The organism may not use every step.
Only part of this genome's gene assignments is listed here.

Reactions
3-Hydroxyanthranilate => Cinnavalininate. 2 3-Hydroxyanthranilate + 4 Oxygen <=> Cinnavalininate + 2 Superoxide + 2 Hydrogen peroxide + 2 H+ (R02670, EC 1.11.1.6). Catalysed by catalase: katA (CMOL_1075).
3-Indoleacetonitrile => Indole-3-acetate. 3-Indoleacetonitrile + 2 H2O <=> Indole-3-acetate + Ammonia (R03093, EC 3.5.5.1). Catalysed by nitrilase: CMOL_0762.

The pathway described above: Tryptophan metabolism - Campylobacter molothri
KEGG pathway cmol00380
Class: Metabolism > Amino acid metabolism
